L-fucose degradation in Muricomes intestini

Class: Carbohydrate degradation. Proteins placed by automatic annotation (unreviewed entries).

Sub-pathway: L-lactaldehyde and glycerone phosphate from L-fucose
Step 1 of 3: L-fucose isomerase (EC 5.3.1.25). Genes: fucI (EDD59_10333, A0A4R3KEF2)
  L-fucose = L-fuculose [RHEA:17233]
